Thiamine metabolism - Aggregatibacter sp. oral taxon 513
KEGG pathway agj00730
Organism: Aggregatibacter sp. oral taxon 513 (Prokaryotes > Bacteria > other Gammaproteobacteria > Aggregatibacter)
Derived from the reference map by orthology, which does not show that the pathway is active here.
Class: Metabolism > Metabolism of cofactors and vitamins

[Thiamine biosynthesis, archaea, AIR (+ NAD+) => TMP/TPP (module M00896, partly present)]
1. Glycine + NAD+ => ADP-5-ethyl-4-methylthiazole-2-carboxylate. Reaction R12026. No gene is listed for this step.
2. ADP-5-ethyl-4-methylthiazole-2-carboxylate => 2-(2-Carboxy-4-methylthiazol-5-yl)ethyl phosphate. Reaction R10711. No gene is listed for this step.
3. New starting compound: Aminoimidazole ribotide => 4-Amino-2-methyl-5-(phosphooxymethyl)pyrimidine. Reaction R03472. No gene is listed for this step.
4. 4-Amino-2-methyl-5-(phosphooxymethyl)pyrimidine => 4-Amino-5-hydroxymethyl-2-methylpyrimidine diphosphate. ATP + 4-Amino-2-methyl-5-(phosphooxymethyl)pyrimidine <=> ADP + 4-Amino-5-hydroxymethyl-2-methylpyrimidine diphosphate (R04509, EC 2.7.4.7). Catalysed by hydroxymethylpyrimidine/phosphomethylpyrimidine kinase: thiD (J5A60_05945).
5. 4-Amino-5-hydroxymethyl-2-methylpyrimidine diphosphate + 2-(2-Carboxy-4-methylthiazol-5-yl)ethyl phosphate => Thiamin monophosphate. 4-Amino-5-hydroxymethyl-2-methylpyrimidine diphosphate + 2-(2-Carboxy-4-methylthiazol-5-yl)ethyl phosphate <=> Thiamin monophosphate + Diphosphate + CO2 (R10712, EC 2.5.1.3). Catalysed by thiamine-phosphate pyrophosphorylase: thiE (J5A60_08225).
6. Thiamin monophosphate => Thiamin diphosphate. ATP + Thiamin monophosphate <=> ADP + Thiamin diphosphate (R00617, EC 2.7.4.16). Catalysed by thiamine-monophosphate kinase: thiL (J5A60_05215).

[Thiamine salvage pathway, HMP/HET => TMP (module M00899, partly present)]
1. 5-(2-Hydroxyethyl)-4-methylthiazole => 4-Methyl-5-(2-phosphooxyethyl)thiazole. Reaction R04448. No gene is listed for this step.
2. New starting compound: 4-Amino-5-hydroxymethyl-2-methylpyrimidine => 4-Amino-2-methyl-5-(phosphooxymethyl)pyrimidine. ATP + 4-Amino-5-hydroxymethyl-2-methylpyrimidine <=> ADP + 4-Amino-2-methyl-5-(phosphooxymethyl)pyrimidine (R03471, EC 2.7.1.49). Catalysed by hydroxymethylpyrimidine/phosphomethylpyrimidine kinase: thiD.
3. 4-Amino-2-methyl-5-(phosphooxymethyl)pyrimidine => 4-Amino-5-hydroxymethyl-2-methylpyrimidine diphosphate. Reaction R04509 (thiD), as in step 4 of module M00896.
4. 4-Amino-5-hydroxymethyl-2-methylpyrimidine diphosphate + 4-Methyl-5-(2-phosphooxyethyl)thiazole => Thiamin monophosphate. 4-Amino-5-hydroxymethyl-2-methylpyrimidine diphosphate + 4-Methyl-5-(2-phosphooxyethyl)thiazole <=> Diphosphate + Thiamin monophosphate (R03223, EC 2.5.1.3). Catalysed by thiamine-phosphate pyrophosphorylase: thiE.

[Further reactions]
Adenylyl-[sulfur-carrier protein] => Thiocarboxy-[sulfur-carrier protein]. [Enzyme]-S-sulfanylcysteine + Adenylyl-[sulfur-carrier protein] + Reduced acceptor <=> AMP + Thiocarboxy-[sulfur-carrier protein] + [Enzyme]-cysteine + Acceptor (R07461, EC 2.8.1.4). Catalysed by tRNA uracil 4-sulfurtransferase: thiI (J5A60_04955).
Thiamin monophosphate => Thiamine. Thiamin monophosphate + H2O <=> Thiamine + Orthophosphate (R02135, EC 3.1.3.100). Catalysed by ribosome biogenesis GTPase / thiamine phosphate phosphatase: rsgA (J5A60_03575).
Thiamin diphosphate => Thiamin monophosphate. Thiamin diphosphate + H2O <=> Thiamin monophosphate + Orthophosphate (R00615, EC 3.6.1.-). Catalysed by ribosome biogenesis GTPase / thiamine phosphate phosphatase: rsgA.
Thiamin diphosphate => Thiamin triphosphate. Thiamin diphosphate + ADP <=> Thiamin triphosphate + AMP (R11319, EC 2.7.4.3). Catalysed by adenylate kinase: adk (J5A60_05805).
Thiamine => 4-Amino-5-hydroxymethyl-2-methylpyrimidine + 5-(2-Hydroxyethyl)-4-methylthiazole. Thiamine + H2O <=> 4-Amino-5-hydroxymethyl-2-methylpyrimidine + 5-(2-Hydroxyethyl)-4-methylthiazole + H+ (R02133, EC 3.5.99.2). Catalysed by thiaminase (transcriptional activator TenA): tenA (J5A60_07420).
4-Amino-5-aminomethyl-2-methylpyrimidine => 4-Amino-5-hydroxymethyl-2-methylpyrimidine. 4-Amino-5-aminomethyl-2-methylpyrimidine + H2O <=> 4-Amino-5-hydroxymethyl-2-methylpyrimidine + Ammonia (R09993, EC 3.5.99.2). Catalysed by thiaminase (transcriptional activator TenA): tenA.
D-Glyceraldehyde 3-phosphate + Pyruvate => 1-Deoxy-D-xylulose 5-phosphate. Pyruvate + D-Glyceraldehyde 3-phosphate <=> 1-Deoxy-D-xylulose 5-phosphate + CO2 (R05636, EC 2.2.1.7). Catalysed by 1-deoxy-D-xylulose-5-phosphate synthase: dxs (J5A60_04340).
[Enzyme]-cysteine + L-Cysteine => [Enzyme]-S-sulfanylcysteine. [Enzyme]-cysteine + L-Cysteine <=> [Enzyme]-S-sulfanylcysteine + L-Alanine (R07460, EC 2.8.1.7). Catalysed by cysteine desulfurase: J5A60_02830.
